Pyrimidine metabolism in Sphingobium ummariense RL 3
Subsystem of EMBL GEMs Sphingobium ummariense RL 3, a genome-scale metabolic model of Sphingobium ummariense RL 3. It holds 3 reactions and 2 genes.
The model file names no subsystems; reactions are grouped by the subsystem or pathway that their identifiers have in BiGG, VMH, KEGG or MetaCyc, so a group may be only a fragment of its pathway.

1. DCTP deaminase, EC 3.5.4.13
   CTP + H+ + H2O => Ammonium + UTP  (cytosol)
   Genes: WP_021319781.1

2. ITP:cytidine 5'-phosphotransferase, EC 2.7.1.48
   Cytidine + ITP => CMP + H+ + IDP  (cytosol)
   Genes: WP_020820347.1

3. Uridine kinase (ITP:Uridine), EC 2.7.1.48
   ITP + Uridine => H+ + IDP + UMP  (cytosol)
   Genes: WP_020820347.1